EMBL GEMs Brevibacterium album DSM 18261: Alternate Carbon Metabolism
Organism: Brevibacterium album DSM 18261
76 reactions and 62 genes.
The model file names no subsystems; reactions are grouped by the subsystem or pathway that their identifiers have in BiGG, VMH, KEGG or MetaCyc, so a group may be only a fragment of its pathway.

1. 2hh24dd hydratase
   H2O + 2-Hydroxyhepta-2-4-dienedioate => 2,4-Dihydroxyhept-2-enedioate  (cytosol)

2. 2,4-dihydroxyhept-2-ene-1,7-dioic acid aldolase, EC 4.1.2.52
   2,4-Dihydroxyhept-2-enedioate => Pyruvate + Succinic semialdehyde  (cytosol)
   Genes: WP_084499581.1

3. 2-dehydro-3-deoxy-6-phosphogalactonate aldolase, EC 4.1.2.55
   2-Dehydro-3-deoxy-D-galactonate 6-phosphate <=> Glyceraldehyde 3-phosphate + Pyruvate  (cytosol)
   Genes: WP_084499961.1

4. Methylisocitrate lyase, EC 4.1.3.30
   Methylisocitrate <=> Pyruvate + Succinate  (cytosol)
   Genes: WP_029090324.1

5. 3-oxoacid CoA-transferase (Succinyl-CoA: 3-methylbutanoate)
   Succinyl-CoA + 3-Methylbutanoic acid <=> Succinate + Isovaleryl-CoA  (cytosol)

6. 4-methyl-2-oxopentaoate dehydrogenase (ferredoxin)
   4-Methyl-2-oxopentanoate + CoA + Ferredoxin (oxidized form 4:2) <=> CO2 + H+ + Isovaleryl-CoA + Ferredoxin (reduced form 4:2)  (cytosol)

7. Butyraldehyde:ferredoxin oxidoreductase
   Butanal + H2O + Ferredoxin (oxidized form 4:2) <=> Butyrate (n-C4:0) + 3 H+ + Ferredoxin (reduced form 4:2)  (cytosol)

8. Pyruvate synthase
   2-Oxobutanoate + CoA + Ferredoxin (oxidized form 4:2) <=> CO2 + H+ + Propanoyl-CoA + Ferredoxin (reduced form 4:2)  (cytosol)

9. Propanoyl-CoA: succinate CoA-transferase, EC 2.8.3.1
   Propanoyl-CoA + Succinate => Propionate (n-C3:0) + Succinyl-CoA  (cytosol)
   Genes: WP_029089547.1

10. Acetate-CoA ligase (ADP-forming), EC 6.2.1.13
   ATP + CoA + Propionate (n-C3:0) => ADP + Phosphate + Propanoyl-CoA  (cytosol)
   Genes: WP_029090495.1

11. Methylmalonyl-CoA mutase, EC 5.4.99.2
   Succinyl-CoA => (R)-Methylmalonyl-CoA  (cytosol)

12. Methylmalonyl-CoA epimerase, EC 5.1.99.1
   (R)-Methylmalonyl-CoA <=> (S)-Methylmalonyl-CoA  (cytosol)
   Genes: WP_029088446.1

13. Methylmalonyl-CoA decarboxylase, EC 4.1.1.9
   H+ + (S)-Methylmalonyl-CoA => CO2 + Propanoyl-CoA  (cytosol)

14. 5-dehydro-D-gluconate reductase, EC 1.1.1.69
   5-Dehydro-D-gluconate + H+ + NADPH <=> D-Gluconate + NADP+  (cytosol)
   Genes: WP_029088133.1 or WP_029088748.1

15. Arabinose-5-phosphate isomerase, EC 5.3.1.13
   D-Ribulose 5-phosphate <=> D-Arabinose 5-phosphate  (cytosol)

16. N-acetylmuramate 6-phosphate hydrolase, EC 4.2.1.126
   N-acetylmuramate 6-phosphate + H2O => N-Acetyl-D-glucosamine 6-phosphate + D-Lactate  (cytosol)

17. N-acetylmannosamine 6-phosphate epimerase, EC 5.1.3.9
   N-Acetyl-D-mannosamine 6-phosphate <=> N-Acetyl-D-glucosamine 6-phosphate  (cytosol)

18. Alcohol dehydrogenase (glycerol), EC 1.1.1.72
   D-Glyceraldehyde + H+ + NADH <=> Glycerol + NAD+  (cytosol)
   Genes: WP_029089770.1 or WP_029089998.1 or WP_029090528.1

19. Glycerol kinase, EC 2.7.1.30
   ATP + Glycerol => ADP + Glycerol 3-phosphate + H+  (cytosol)
   Genes: WP_029089051.1

20. Aldehyde dehydrogenase (phenylacetaldehyde, NAD), EC 1.2.1.5
   H2O + NAD+ + Phenylacetaldehyde <=> 2 H+ + NADH + Phenylacetic acid  (cytosol)
   Genes: WP_029089309.1 or WP_051298089.1

21. Phenylacetate-CoA ligase, EC 6.2.1.30
   ATP + CoA + Phenylacetic acid => AMP + Phenylacetyl-CoA + Diphosphate  (cytosol)
   Genes: WP_051298122.1

22. Ring 1,2-phenylacetyl-CoA epoxidase (NADPH)
   H+ + NADPH + O2 + Phenylacetyl-CoA => H2O + NADP+ + Ring 1,2-epoxyphenylacetyl-CoA  (cytosol)

23. Ring 1,2-epoxyphenylacetyl-CoA isomerase (oxepin-CoA forming)
   Ring 1,2-epoxyphenylacetyl-CoA <=> 2-oxepin-2(3H)-ylideneacetyl-CoA  (cytosol)
   Genes: WP_029088135.1

24. Oxepin-CoA hydrolase/ 3-oxo-5,6-dehydrosuberyl-CoA semialdehyde dehydrogenase (NADP+)
   2-oxepin-2(3H)-ylideneacetyl-CoA + 2 H2O + NADP+ => 3-oxo-5,6-dehydrosuberyl-CoA + 2 H+ + NADPH  (cytosol)
   Genes: WP_084500365.1

25. 3-oxo-5,6-dehydrosuberyl-CoA thiolase, EC 2.3.1.223
   3-oxo-5,6-dehydrosuberyl-CoA + CoA => 2,3-dehydroadipyl-CoA + Acetyl-CoA  (cytosol)
   Genes: WP_029088135.1 and WP_029089550.1

26. 2,3-dehydroadipyl-CoA hydratase, EC 4.2.1.17
   2,3-dehydroadipyl-CoA + H2O <=> (3S)-3-Hydroxyadipyl-CoA  (cytosol)
   Genes: WP_029089548.1 or WP_051298063.1

27. 3-hydroxyadipyl-CoA dehydrogenase (NAD+), EC 1.1.1.35
   (3S)-3-Hydroxyadipyl-CoA + NAD+ <=> H+ + NADH + 3-Oxoadipyl-CoA  (cytosol)

28. Aldehyde dehydrogenase (propanal, NADP)
   H2O + NADP+ + Propanal => 2 H+ + NADPH + Propionate (n-C3:0)  (cytosol)
   Genes: WP_029087987.1

29. Aldehyde dehydrogenase (butanal, NAD)
   Butanal + H2O + NAD+ => Butyrate (n-C4:0) + 2 H+ + NADH  (cytosol)
   Genes: WP_035280231.1 or WP_051297973.1

30. Allantoate amidohydrolase, EC 3.5.3.9
   Allantoate + 2 H+ + 2 H2O => CO2 + 2 Ammonium + (-)-Ureidoglycolate  (cytosol)
   Genes: WP_084500224.1

31. N-acetyl-D-mannosamine kinase, EC 2.7.1.60
   N-Acetyl-D-mannosamine + ATP => N-Acetyl-D-mannosamine 6-phosphate + ADP + H+  (cytosol)

32. Fatty acid oxidation (Butanoyl-CoA )
   Butanoyl-CoA + FAD + H2O + NAD+ => Acetoacetyl-CoA + FADH2 + H+ + NADH  (cytosol)

33. Formyl-CoA Transferase, EC 2.8.3.16
   Formyl-CoA + Oxalate <=> Formate + Oxalyl-CoA  (cytosol)
   Genes: WP_035281371.1

34. Galactonate dehydratase, EC 4.2.1.6
   D-Galactonate => 2-Dehydro-3-deoxy-D-galactonate + H2O  (cytosol)
   Genes: WP_029089416.1 or WP_084499961.1

35. 2-dehydro-3-deoxygalactonokinase, EC 2.7.1.58
   2-Dehydro-3-deoxy-D-galactonate + ATP => 2-Dehydro-3-deoxy-D-galactonate 6-phosphate + ADP + H+  (cytosol)

36. Glucarate dehydratase, EC 4.2.1.40
   D-Glucarate => 5-Dehydro-4-deoxy-D-glucarate + H2O  (cytosol)
   Genes: WP_029089414.1 or WP_029089418.1

37. 5-dehydro-4-deoxyglucarate aldolase, EC 4.1.2.20
   5-Dehydro-4-deoxy-D-glucarate => 2-Hydroxy-3-oxopropanoate + Pyruvate  (cytosol)
   Genes: WP_029089395.1

38. Tartronate semialdehyde reductase, EC 1.1.1.60
   2-Hydroxy-3-oxopropanoate + H+ + NADH <=> (R)-Glycerate + NAD+  (cytosol)
   Genes: WP_029089332.1

39. Glucuronate isomerase (D-glucuronate), EC 5.3.1.12
   D-Glucuronate <=> D-Fructuronate  (cytosol)

40. Mannonate oxidoreductase, EC 1.1.1.57
   D-Mannonate + NAD+ <=> D-Fructuronate + H+ + NADH  (cytosol)
   Genes: WP_051297788.1

41. Hydroxypyruvate reductase (NADH), EC 1.1.1.81
   H+ + Hydroxypyruvate + NADH => (R)-Glycerate + NAD+  (cytosol)
   Genes: WP_029088516.1 or WP_029090028.1 or WP_035282157.1

42. Hydroxypyruvate reductase (NADPH), EC 1.1.1.81
   H+ + Hydroxypyruvate + NADPH => (R)-Glycerate + NADP+  (cytosol)
   Genes: WP_029090028.1

43. L-idonate 5-dehydrogenase, EC 1.1.1.366
   5-Dehydro-D-gluconate + H+ + NADH <=> L-Idonate + NAD+  (cytosol)
   Genes: WP_029089337.1

44. L-indonate 5-dehydrogenase (NADP), EC 1.1.1.264
   5-Dehydro-D-gluconate + H+ + NADPH => L-Idonate + NADP+  (cytosol)
   Genes: WP_029089337.1

45. Lactaldehyde dehydrogenase, EC 1.2.1.22
   H2O + L-Lactaldehyde + NAD+ => 2 H+ + L-Lactate + NADH  (cytosol)
   Genes: WP_029087987.1 or WP_029090528.1 or WP_035280231.1 or WP_035280718.1 or WP_051297973.1 or WP_051298089.1

46. Lacaldehyde reductase (S-propane-1,2-diol forming), EC 1.1.1.77
   H+ + L-Lactaldehyde + NADH <=> (S)-Propane-1,2-diol + NAD+  (cytosol)

47. Malate decarboxylating oxidoreductase (decarboxylating), EC 1.1.1.83
   D-Malate + NAD+ => CO2 + NADH + Pyruvate  (cytosol)
   Genes: WP_029090425.1

48. 2-methylcitrate dehydratase, EC 4.2.1.79
   2-Methylcitrate => Cis-2-Methylaconitate + H2O  (cytosol)
   Genes: WP_029090325.1

49. 2-methylisocitrate dehydratase, EC 4.2.1.99
   Cis-2-Methylaconitate + H2O <=> Methylisocitrate  (cytosol)
   Genes: WP_029088184.1

50. D-mannonate hydrolyase, EC 4.2.1.8
   D-Mannonate => 2-Dehydro-3-deoxy-D-gluconate + H2O  (cytosol)

51. 2-dehydro-3-deoxygluconokinase, EC 2.7.1.45
   2-Dehydro-3-deoxy-D-gluconate + ATP => 2-Dehydro-3-deoxy-D-gluconate 6-phosphate + ADP + H+  (cytosol)
   Genes: WP_084499962.1

52. Phosphoglycolate phosphatase, EC 3.1.3.18
   2-Phosphoglycolate + H2O => Glycolate + Phosphate  (cytosol)
   Genes: WP_029089016.1

53. Glycolate oxidase
   Glycolate + Ubiquinone-8 => Glyoxylate + Ubiquinol-8  (cytosol)
   Genes: WP_029089900.1

54. Glycolate oxidase
   Glycolate + Menaquinone 8 => Glyoxylate + Menaquinol 8  (cytosol)
   Genes: WP_029089900.1

55. Glycolate oxidase
   2-Demethylmenaquinone 8 + Glycolate => 2-Demethylmenaquinol 8 + Glyoxylate  (cytosol)
   Genes: WP_029089900.1

56. Phosphoglucomutase, EC 5.4.2.5
   D-Glucose 1-phosphate <=> D-Glucose 6-phosphate  (cytosol)
   Genes: WP_029089543.1 or WP_035281161.1 or WP_051297868.1

57. Alpha,alpha-trehalose-phosphate synthase (UDP-forming), EC 2.4.1.15
   D-Glucose 6-phosphate + UDPglucose => H+ + Alpha,alpha'-Trehalose 6-phosphate + UDP  (cytosol)
   Genes: WP_084499648.1

58. Trehalose-phosphatase, EC 3.1.3.12
   H2O + Alpha,alpha'-Trehalose 6-phosphate => Phosphate + Trehalose  (cytosol)
   Genes: WP_084499499.1

59. Alpha,alpha-trehalase, EC 3.2.1.28
   H2O + Trehalose => 2 D-Glucose  (cytosol)

60. Xylose isomerase, EC 5.3.1.5
   D-Glucose <=> D-Fructose  (cytosol)

61. Hexokinase (D-fructose:ATP), EC 2.7.1.4
   ATP + D-Fructose => ADP + D-Fructose 6-phosphate + H+  (cytosol)

62. Mannose-6-phosphate isomerase, EC 5.3.1.8
   D-Mannose 6-phosphate <=> D-Fructose 6-phosphate  (cytosol)
   Genes: WP_029089630.1 or WP_029090210.1

63. Phosphomannomutase, EC 5.4.2.8
   D-Mannose 1-phosphate <=> D-Mannose 6-phosphate  (cytosol)
   Genes: WP_029088059.1 or WP_029089639.1 or WP_084499438.1

64. Mannose 6-phosphate phosphatase
   H2O + D-Mannose 6-phosphate => D-Mannose + Phosphate  (cytosol)
   Genes: WP_084500213.1

65. Hexokinase (D-mannose:ATP), EC 2.7.1.7
   ATP + D-Mannose => ADP + H+ + D-Mannose 6-phosphate  (cytosol)

66. Phosphopentomutase 2 (deoxyribose), EC 5.4.2.7
   2-Deoxy-D-ribose 1-phosphate <=> 2-Deoxy-D-ribose 5-phosphate  (cytosol)

67. Deoxyribose-phosphate aldolase, EC 4.1.2.4
   2-Deoxy-D-ribose 5-phosphate => Acetaldehyde + Glyceraldehyde 3-phosphate  (cytosol)
   Genes: WP_029088005.1

68. Aldehyde dehydrogenase (acetaldehyde, NAD), EC 1.2.1.5
   Acetaldehyde + H2O + NAD+ => Acetate + 2 H+ + NADH  (cytosol)
   Genes: WP_029087987.1 or WP_029089339.1 or WP_035280231.1 or WP_051297818.1 or WP_051297973.1 or WP_051298089.1

69. Aldehyde dehydrogenase (acetaldehyde, NADP), EC 1.2.1.5
   Acetaldehyde + H2O + NADP+ => Acetate + 2 H+ + NADPH  (cytosol)
   Genes: WP_029087987.1

70. Ribokinase, EC 2.7.1.15
   ATP + D-Ribose => ADP + H+ + Alpha-D-Ribose 5-phosphate  (cytosol)
   Genes: WP_029090142.1

71. L(+)-tartrate dehydratase, EC 4.2.1.32
   L-tartrate => H2O + Oxaloacetate  (cytosol)

72. UDPglucose 4-epimerase, EC 5.1.3.2
   UDPglucose <=> UDPgalactose  (cytosol)
   Genes: WP_029088114.1 or WP_051297639.1 or WP_084499937.1

73. Gamma-glutamyl-gamma aminobutyric acid dehydrogenase, EC 1.2.1.-
   Gamma-glutamyl-gamma-butyraldehyde + H2O + NADP+ <=> Gamma-glutamyl-gamma aminobutyric acid + 2 H+ + NADPH  (cytosol)
   Genes: WP_051298089.1

74. Gamma-glutamyl-gamma-aminobutyric acid hydrolase, EC 3.5.1.94
   Gamma-glutamyl-gamma aminobutyric acid + H2O => 4-Aminobutanoate + L-Glutamate  (cytosol)

75. Gamma glutamyl putrescine synthase, EC 6.3.1.11
   ATP + L-Glutamate + Putrescine => ADP + Gamma-glutamyl-putrescine + H+ + Phosphate  (cytosol)

76. Gamma glutamyl putrescine oxidase
   Gamma-glutamyl-putrescine + H2O + O2 => Gamma-glutamyl-gamma-butyraldehyde + Hydrogen peroxide + Ammonium  (cytosol)
   Genes: WP_029090159.1 or WP_084499754.1